GDP-L-fucose biosynthesis via de novo pathway in Propionivibrio dicarboxylicus

Class: Nucleotide-sugar biosynthesis. Proteins placed by automatic annotation (unreviewed entries).

Sub-pathway: GDP-L-fucose from GDP-alpha-D-mannose
Step 2 of 2: GDP-L-fucose synthase (EC 1.1.1.271). Genes: fcl (SAMN05660652_01997, A0A1G8E0U5)
  GDP-beta-L-fucose + NADP(+) = GDP-4-dehydro-alpha-D-rhamnose + NADPH + H(+) [RHEA:18885]
